A KEGG organism pathway
Organism: Phytophthora sojae (Eukaryotes > Protists > Stramenopiles > Oomycetes)
Genes are placed on KEGG's reference pathway by orthology. The organism may not use every step.

Interactions and regulation (reference wiring, genes placed by orthology):
  Key: -> activation, -| inhibition, => induced expression, =| repressed expression, --- binding, -+- dissociation, ..> indirect effect, -/- lost interaction, ... state change.
  3',5'-Cyclic AMP -> PHYSODRAFT_263935 [PKA] group (PHYSODRAFT_263935 [PKA], PHYSODRAFT_293527 [PKA], PHYSODRAFT_329149 [PKA], PHYSODRAFT_547376 [PKA])

Genes:
  PHYSODRAFT_286362: phosphatidylinositol 3 and 4-kinase-like protein [K00922; EC 2.7.1.153]
  PHYSODRAFT_263935: hypothetical protein [K04345; EC 2.7.11.11]
  PHYSODRAFT_293527: hypothetical protein [K04345; EC 2.7.11.11]
  PHYSODRAFT_329149: hypothetical protein [K04345; EC 2.7.11.11]
  PHYSODRAFT_547376: cyclic AMP-dependent protein kinase-like protein catalytic subunit [K04345; EC 2.7.11.11]

This pathway is Hormone signaling - Phytophthora sojae.
KEGG pathway psoj04081
Class: Environmental Information Processing > Signaling molecules and interaction
